# Multi-process regulation > G-protein-dependent signalling > heterotrimeric G-protein complex > component beta

Organism: Cucumis sativus L.
Source: MapMan bin assignment (PLAZA 5.0)

Genes assigned to this bin (1):
- CsaV3_7G023510

Identifier: 27.9.2.3
Parent bin: Multi-process regulation > G-protein-dependent signalling > heterotrimeric G-protein complex
